L-isoleucine biosynthesis in Hondaea fermentalgiana

Class: Amino-acid biosynthesis. Proteins placed by automatic annotation (unreviewed entries).

Sub-pathway: 2-oxobutanoate from L-threonine
Step 1 of 1: threonine ammonia-lyase (EC 4.3.1.19). Genes: FCC1311_013702 (A0A2R5G9I2)
  L-threonine = 2-oxobutanoate + NH4(+) [RHEA:22108]

Sub-pathway: L-isoleucine from 2-oxobutanoate
Step 1 of 4: acetolactate synthase (EC 2.2.1.6). Genes: FCC1311_070712 (A0A2R5GR74), FCC1311_082962 (A0A2R5GUM2)
  2 pyruvate + H(+) = (2S)-2-acetolactate + CO2 [RHEA:25249]
Step 3 of 4: dihydroxy-acid dehydratase (EC 4.2.1.9). Genes: FCC1311_074742 (A0A2R5GRI7)
  (2R,3R)-2,3-dihydroxy-3-methylpentanoate = (S)-3-methyl-2-oxopentanoate + H2O [RHEA:27694]
  (2R)-2,3-dihydroxy-3-methylbutanoate = 3-methyl-2-oxobutanoate + H2O [RHEA:24809]

Not placed at a step:
Other members. Genes: FCC1311_020131 (A0A2R5GJ37), FCC1311_073012 (A0A2R5GJM4)
